AGORA2 Methylobacterium radiotolerans JCM 2831: Respiration
Organism: Methylobacterium radiotolerans JCM 2831
23 reactions and 26 genes.
Reactions are grouped by the subsystem they have in other AGORA2 strains.

- ADP [cytoplasm] + 4 proton [periplasm] + hydrogenphosphate [cytoplasm] -> ATP [cytoplasm] + Water [cytoplasm] + 3 proton [cytoplasm]. ATP synthase (four protons for one ATP), periplasmatic, no gene assigned.
- 2 Ferrocytochrome C + 2 proton + 0.5 O2 -> 2 Ferricytochrome c + Water in the cytoplasm. cytochrome-c oxidase (2 protons) (EC 1.9.3.1), encoded by g.1428.peg.5883 or g.1428.peg.5868 or g.1428.peg.622 or g.1428.peg.5767 or g.1428.peg.5451 or g.1428.peg.5849 or g.1428.peg.839 or g.1428.peg.5592 or g.1428.peg.62 or g.1428.peg.4351 or g.1428.peg.897 or g.1428.peg.5687.
- 2 Ferrocytochrome C [cytoplasm] + 6 proton [cytoplasm] + 0.5 O2 [cytoplasm] -> 2 Ferricytochrome c [cytoplasm] + Water [cytoplasm] + 4 proton [periplasm]. cytochrome-c oxidase (H+/e- = 2), periplasmatic, no gene assigned.
- 2 proton [cytoplasm] + 0.5 O2 [cytoplasm] + Ubiquinol-8 [cytoplasm] -> Water [cytoplasm] + 2 proton [periplasm] + Ubiquinone-8 [cytoplasm]. cytochrome oxidase bd (ubiquinol-8: 2 protons), periplasmatic, no gene assigned.
- Formate [cytoplasm] + 3 proton [cytoplasm] + Ubiquinone-8 [cytoplasm] -> Carbon dioxide [cytoplasm] + 2 proton [periplasm] + Ubiquinol-8 [cytoplasm]. formate dehydrogenase (quinone-8: 2 protons), periplasmatic, no gene assigned.
- Reduced FMN + Isethionic acid + O2 -> FMN + glycolaldehyde + Water + proton + Sulfite in the cytoplasm. FMNH2-dependent monooxygenase (EC 1.14.14.5), encoded by g.1428.peg.4966 or g.1428.peg.738.
- Reduced FMN + methanesulfonate + O2 -> formaldehyde + FMN + Water + proton + Sulfite in the cytoplasm. FMNH2-dependent monooxygenase (methanesulfonate) (EC 1.14.14.34, 1.14.14.5, 1.14.14.), encoded by g.1428.peg.4966 or g.1428.peg.738.
- ethanesulfonate + Reduced FMN + O2 -> Acetaldehyde + FMN + Water + proton + Sulfite in the cytoplasm. FMNH2-dependent monooxygenase (ethanesulfonate), encoded by g.1428.peg.738 or g.1428.peg.4966.
- butanesulfonate + Reduced FMN + O2 -> Butanal + FMN + Water + proton + Sulfite in the cytoplasm. FMNH2-dependent monooxygenase (butanesulfonate) (EC 1.14.14.5), encoded by g.1428.peg.738 or g.1428.peg.4966.
- Reduced FMN + hexanesulfonate + O2 -> FMN + Water + proton + hexanal + Sulfite in the cytoplasm. FMN-dependent monooxygenase (hexanesulfonate), encoded by g.1428.peg.4966 or g.1428.peg.738.
- Reduced FMN + O2 + sulfoacetate -> FMN + glyoxylate + Water + proton + Sulfite in the cytoplasm. FMNH2-dependent monooxygenase (sulfoacetate), encoded by g.1428.peg.738 or g.1428.peg.4966.
- 2 Fe2+ + proton + Nicotinamide adenine dinucleotide <-> 2 Fe3+ + Nicotinamide adenine dinucleotide - reduced in the cytoplasm. Fe2 NAD oxidoreductase, encoded by g.1428.peg.3818 or g.1428.peg.4505 or g.1428.peg.4361 or g.1428.peg.4888.
- Reduced ferredoxin + Nicotinamide adenine dinucleotide phosphate <-> Oxidized ferredoxin + proton + Nicotinamide adenine dinucleotide phosphate - reduced in the cytoplasm. ferredoxin oxidoreductase (EC 1.18.1.2), encoded by g.1428.peg.5955 or g.1428.peg.574.
- Hydrogen [cytoplasm] + 2 proton [cytoplasm] + Ubiquinone-8 [cytoplasm] -> 2 proton [periplasm] + Ubiquinol-8 [cytoplasm]. hydrogenase (ubiquinone-8: 2 protons), periplasmatic, no gene assigned.
- proton + Nicotinamide adenine dinucleotide - reduced + Ubiquinone-8 -> Nicotinamide adenine dinucleotide + Ubiquinol-8 in the cytoplasm. NADH dehydrogenase (ubiquinone-8 ) (EC 1.6.5.3), encoded by g.1428.peg.6409 or g.1428.peg.3689 or g.1428.peg.2336.
- 4.5 proton [cytoplasm] + Nicotinamide adenine dinucleotide - reduced [cytoplasm] + Ubiquinone-8 [cytoplasm] -> 3.5 proton [periplasm] + Nicotinamide adenine dinucleotide [cytoplasm] + Ubiquinol-8 [cytoplasm]. NADH dehydrogenase (ubiquinone-8 & 3.5 protons), periplasmatic, no gene assigned.
- 2-Demethylmenaquinone 8 + proton + Nicotinamide adenine dinucleotide - reduced -> 2-Demethylmenaquinol 8 + Nicotinamide adenine dinucleotide in the cytoplasm. NADH dehydrogenase (demethylmenaquinone-8 & 0 protons) (EC 1.6.5.3), encoded by g.1428.peg.2336 or g.1428.peg.3689 or g.1428.peg.6409.
- 2 proton [cytoplasm] + Nitrate [cytoplasm] + Ubiquinol-8 [cytoplasm] -> Water [cytoplasm] + 2 proton [periplasm] + Nitrite [cytoplasm] + Ubiquinone-8 [cytoplasm]. Nitrate reductase (Ubiquinol-8), periplasmatic, no gene assigned.
- methanol + Pyrroloquinoline-quinone -> formaldehyde + Reduced pyrroloquinoline-quinone in the cytoplasm. Pyrroloquinoline-quinone dehydrogenase, encoded by g.1428.peg.4213 or g.1428.peg.1043 or g.1428.peg.3931.
- 4 proton [cytoplasm] + Menaquinol 8 [cytoplasm] + 0.5 O2 [cytoplasm] -> Water [cytoplasm] + 4 proton [periplasm] + Menaquinone 8 [cytoplasm]. Cytochrome oxidase, proton pump (Menaquinol), periplasmatic, no gene assigned.
- proton + Menaquinone 8 + Nicotinamide adenine dinucleotide - reduced -> Menaquinol 8 + Nicotinamide adenine dinucleotide in the cytoplasm. NADH dehydrogenase (menaquinone-8 & 0 protons) (EC 1.6.5.3), encoded by g.1428.peg.6409 or g.1428.peg.3689 or g.1428.peg.2336.
- 2 proton [cytoplasm] + Menaquinol 8 [cytoplasm] + 0.5 O2 [cytoplasm] -> Water [cytoplasm] + 2 proton [periplasm] + Menaquinone 8 [cytoplasm]. cytochrome oxidase bd (menaquinol-8: 2 protons), periplasmatic, no gene assigned.
- 2 proton [cytoplasm] + Menaquinol 8 [cytoplasm] + Nitrate [cytoplasm] -> Water [cytoplasm] + 2 proton [periplasm] + Menaquinone 8 [cytoplasm] + Nitrite [cytoplasm]. Nitrate reductase (Menaquinol-8), periplasmatic, no gene assigned.